Sphingolipid metabolism in Leersia perrieri

Class: Lipid metabolism. Proteins placed by automatic annotation (unreviewed entries).

Member: serine C-palmitoyltransferase (EC 2.3.1.50). Genes: LPERR01G37200 (A0A0D9V9U5), LPERR11G11720 (A0A0D9XSF2)
  L-serine + hexadecanoyl-CoA + H(+) = 3-oxosphinganine + CO2 + CoA [RHEA:14761]
Other members. Genes: LPERR01G35600 (A0A0D9V993)
